A KEGG organism pathway
Organism: Leucobacter aridicollis (Prokaryotes > Bacteria > Actinomycetota > Leucobacter)
The steps and any description are KEGG's general ones. This genome's genes are matched to them by orthology.

[Reaction sequence 1 (genes listed for only part of it)]
(1) Phosphoenolpyruvate + D-Erythrose 4-phosphate => 2-Dehydro-3-deoxy-D-arabino-heptonate 7-phosphate. Phosphoenolpyruvate + D-Erythrose 4-phosphate + H2O <=> 2-Dehydro-3-deoxy-D-arabino-heptonate 7-phosphate + Orthophosphate (R01826, EC 2.5.1.54). Catalysed by 3-deoxy-7-phosphoheptulonate synthase: KI794_06765.
(2) 2-Dehydro-3-deoxy-D-arabino-heptonate 7-phosphate => 3-Dehydroquinate. 2-Dehydro-3-deoxy-D-arabino-heptonate 7-phosphate <=> 3-Dehydroquinate + Orthophosphate (R03083, EC 4.2.3.4). Catalysed by 3-dehydroquinate synthase: aroB (KI794_08475).
(3) 3-Dehydroquinate <=> 3-Dehydroshikimate. 3-Dehydroquinate <=> 3-Dehydroshikimate + H2O (R03084, EC 4.2.1.10). Catalysed by 3-dehydroquinate dehydratase II: aroQ (KI794_04960).
(4) 3-Dehydroshikimate <=> Shikimate. Reaction R02413. No gene is listed for this step.
(5) Shikimate => Shikimate 3-phosphate. ATP + Shikimate <=> ADP + Shikimate 3-phosphate (R02412, EC 2.7.1.71). Catalysed by shikimate kinase: KI794_08480.
(6) Shikimate 3-phosphate <=> 5-O-(1-Carboxyvinyl)-3-phosphoshikimate. Phosphoenolpyruvate + Shikimate 3-phosphate <=> Orthophosphate + 5-O-(1-Carboxyvinyl)-3-phosphoshikimate (R03460, EC 2.5.1.19). Catalysed by 3-phosphoshikimate 1-carboxyvinyltransferase: aroA (KI794_05785).
(7) 5-O-(1-Carboxyvinyl)-3-phosphoshikimate => Chorismate. 5-O-(1-Carboxyvinyl)-3-phosphoshikimate <=> Chorismate + Orthophosphate (R01714, EC 4.2.3.5). Catalysed by chorismate synthase: aroC (KI794_08490).

[Reaction sequence 2]
(1) Chorismate => Anthranilate. Chorismate + Ammonia <=> Anthranilate + Pyruvate + H2O (R00985, EC 4.1.3.27). Catalysed by anthranilate synthase component I: KI794_07060. Alternatively: Chorismate + L-Glutamine <=> Anthranilate + Pyruvate + L-Glutamate (R00986, EC 4.1.3.27). Catalysed by anthranilate synthase component I: KI794_07060.
(2) Anthranilate <=> N-(5-Phospho-D-ribosyl)anthranilate. N-(5-Phospho-D-ribosyl)anthranilate + Diphosphate <=> Anthranilate + 5-Phospho-alpha-D-ribose 1-diphosphate (R01073, EC 2.4.2.18). Catalysed by anthranilate phosphoribosyltransferase: trpD (KI794_07585).
(3) N-(5-Phospho-D-ribosyl)anthranilate <=> 1-(2-Carboxyphenylamino)-1-deoxy-D-ribulose 5-phosphate (R03509, EC 5.3.1.24). Catalysed by phosphoribosyl isomerase A: priA (KI794_10825).
(4) 1-(2-Carboxyphenylamino)-1-deoxy-D-ribulose 5-phosphate <=> Indoleglycerol phosphate. 1-(2-Carboxyphenylamino)-1-deoxy-D-ribulose 5-phosphate <=> Indoleglycerol phosphate + CO2 + H2O (R03508, EC 4.1.1.48). Catalysed by indole-3-glycerol phosphate synthase: trpC (KI794_07075).
(5) Indoleglycerol phosphate <=> L-Tryptophan. L-Serine + Indoleglycerol phosphate <=> L-Tryptophan + D-Glyceraldehyde 3-phosphate + H2O (R02722, EC 4.2.1.20). Catalysed by tryptophan synthase alpha chain: KI794_07085; tryptophan synthase beta chain: trpB (KI794_06960), trpB (KI794_07080).

[Reaction sequence 3]
(1) Chorismate <=> Prephenate (R01715, EC 5.4.99.5). Catalysed by chorismate mutase: KI794_15520.
(2) Prephenate => Phenylpyruvate. Prephenate <=> Phenylpyruvate + H2O + CO2 (R01373, EC 4.2.1.51). Catalysed by prephenate dehydratase: pheA (KI794_00795).
(3) Phenylpyruvate <=> L-Phenylalanine. L-Phenylalanine + 2-Oxoglutarate <=> Phenylpyruvate + L-Glutamate (R00694, EC 2.6.1.1, 2.6.1.9). Catalysed by aspartate aminotransferase: KI794_13745; histidinol-phosphate aminotransferase: KI794_10850, hisC (KI794_15870).

[Reaction sequence 4]
(1) Chorismate <=> Prephenate. Reaction R01715 (KI794_15520), as in step 1 of reaction sequence 3.
(2) Prephenate <=> 3-(4-Hydroxyphenyl)pyruvate. Prephenate + NAD+ <=> 3-(4-Hydroxyphenyl)pyruvate + CO2 + NADH + H+ (R01728, EC 1.3.1.12). Catalysed by prephenate dehydrogenase: KI794_03030.
(3) 3-(4-Hydroxyphenyl)pyruvate <=> L-Tyrosine. L-Tyrosine + 2-Oxoglutarate <=> 3-(4-Hydroxyphenyl)pyruvate + L-Glutamate (R00734, EC 2.6.1.1, 2.6.1.9). Catalysed by aspartate aminotransferase: KI794_13745; histidinol-phosphate aminotransferase: KI794_10850, hisC.

[Further reactions]
- L-Arogenate => L-Phenylalanine. L-Arogenate <=> L-Phenylalanine + H2O + CO2 (R00691, EC 4.2.1.51). Catalysed by prephenate dehydratase: pheA.
- Indoleglycerol phosphate <=> Indole. Indoleglycerol phosphate <=> Indole + D-Glyceraldehyde 3-phosphate (R02340, EC 4.2.1.20). Catalysed by tryptophan synthase alpha chain: KI794_07085; tryptophan synthase beta chain: trpB.
- Indole => L-Tryptophan. L-Serine + Indole <=> L-Tryptophan + H2O (R00674, EC 4.2.1.20). Catalysed by tryptophan synthase alpha chain: KI794_07085; tryptophan synthase beta chain: trpB.

Name of this pathway: Phenylalanine, tyrosine and tryptophan biosynthesis - Leucobacter aridicollis
KEGG pathway lari00400
Class: Metabolism > Amino acid metabolism
